One subsystem of EMBL GEMs Halomonas aestuarii Hb3, a genome-scale metabolic model of Halomonas aestuarii Hb3: 12 reactions and 13 genes.
The model file names no subsystems; reactions are grouped by the subsystem or pathway that their identifiers have in BiGG, VMH, KEGG or MetaCyc, so a group may be only a fragment of its pathway.

reaction | equation | compartment | EC | gene rule | PMID
Dihydrofolate reductase | 7,8-Dihydrofolate + NADP+ <=> NADPH + Folate | cytosol | - | WP_071942064.1 | -
Glycolaldehyde dehydrogenase | Glycolaldehyde + H2O + NAD+ => Glycolate + 2 H+ + NADH | cytosol | 1.2.1.21 | WP_086830717.1 | -
2-amino-4-hydroxy-6-hydroxymethyldihydropteridine diphosphokinase | ATP + 2 Amino 4 hydroxy 6 hydroxymethyl 7 8 dihydropteridine => AMP + H+ + 2 Amino 4 hydroxy 6 hydroxymethyl 7 8 dihydropteridine diphosphate | cytosol | - | WP_071943678.1 | -
Dihydropteroate synthase | 4-Aminobenzoate + 2 Amino 4 hydroxy 6 hydroxymethyl 7 8 dihydropteridine diphosphate => Dihydropteroate + Diphosphate | cytosol | 2.5.1.15 | WP_083582120.1 | -
Methylenetetrahydrofolate dehydrogenase (NADP) | 5,10-Methylenetetrahydrofolate + NADP+ <=> 5,10-Methenyltetrahydrofolate + NADPH | cytosol | 1.5.1.5 | WP_071945946.1 | -
Methenyltetrahydrofolate cyclohydrolase | H2O + 5,10-Methenyltetrahydrofolate <=> 10-Formyltetrahydrofolate + H+ | cytosol | 3.5.4.9 | WP_071945946.1 or WP_071946555.1 | -
Formyltetrahydrofolate deformylase | 10-Formyltetrahydrofolate + H2O => Formate + H+ + 5,6,7,8-Tetrahydrofolate | cytosol | 3.5.1.10 | WP_071945823.1 | -
Formate-tetrahydrofolate ligase | ATP + Formate + 5,6,7,8-Tetrahydrofolate => 10-Formyltetrahydrofolate + ADP + Phosphate | cytosol | 6.3.4.3 | WP_071946555.1 | -
Tetrahydrofolate aminomethyltransferase | H2O + 5,10-Methenyltetrahydrofolate => 5-Formyltetrahydrofolate + H+ | cytosol | 2.1.2.10 | WP_071942120.1 | -
Aminomethyltransferase | 5-Formyltetrahydrofolate + H+ => H2O + 5,10-Methenyltetrahydrofolate | cytosol | 2.1.2.10 | WP_071941842.1 or WP_071943438.1 | -
Methylenetetrahydrofolate dehydrogenase  NAD | 5,10-Methylenetetrahydrofolate + NAD+ => 5,10-Methenyltetrahydrofolate + NADH | cytosol | 1.5.1.15 | WP_071941558.1 | -
5 10 methylenetetrahydrofolatereductase  NADPH | 2 H+ + 5,10-Methylenetetrahydrofolate + NADPH => 5-Methyltetrahydrofolate + NADP+ | cytosol | 1.5.1.20 | WP_071942850.1 or WP_071944874.1 | -

Genes: WP_071942064.1, WP_083582120.1, WP_071941842.1, WP_071943438.1, WP_071945823.1, WP_071946555.1, WP_086830717.1, WP_071943678.1, WP_071945946.1, WP_071941558.1, WP_071942850.1, WP_071944874.1, WP_071942120.1

Subsystem: Folate Metabolism